Phenylalanine, tyrosine and tryptophan biosynthesis - Staphylococcus pseudintermedius HKU10-03
KEGG pathway ssd00400
Organism: Staphylococcus pseudintermedius HKU10-03 (Prokaryotes > Bacteria > Bacilli > Staphylococcus)
The steps and any description are KEGG's general ones. This genome's genes are matched to them by orthology.
Class: Metabolism > Amino acid metabolism

## Shikimate pathway, phosphoenolpyruvate + erythrose-4P => chorismate (module M00022, complete in this genome)
1. Phosphoenolpyruvate + D-Erythrose 4-phosphate => 2-Dehydro-3-deoxy-D-arabino-heptonate 7-phosphate. Phosphoenolpyruvate + D-Erythrose 4-phosphate + H2O <=> 2-Dehydro-3-deoxy-D-arabino-heptonate 7-phosphate + Orthophosphate (R01826, EC 2.5.1.54). Catalysed by 3-deoxy-7-phosphoheptulonate synthase / chorismate mutase: SPSINT_1504.
2. 2-Dehydro-3-deoxy-D-arabino-heptonate 7-phosphate => 3-Dehydroquinate. 2-Dehydro-3-deoxy-D-arabino-heptonate 7-phosphate <=> 3-Dehydroquinate + Orthophosphate (R03083, EC 4.2.3.4). Catalysed by 3-dehydroquinate synthase: SPSINT_1168.
3. 3-Dehydroquinate <=> 3-Dehydroshikimate. 3-Dehydroquinate <=> 3-Dehydroshikimate + H2O (R03084, EC 4.2.1.10). Catalysed by 3-dehydroquinate dehydratase I: SPSINT_0523.
4. 3-Dehydroshikimate <=> Shikimate. Shikimate + NADP+ <=> 3-Dehydroshikimate + NADPH + H+ (R02413, EC 1.1.1.25). Catalysed by shikimate dehydrogenase: SPSINT_1364.
5. Shikimate => Shikimate 3-phosphate. ATP + Shikimate <=> ADP + Shikimate 3-phosphate (R02412, EC 2.7.1.71). Catalysed by shikimate kinase: SPSINT_1234.
6. Shikimate 3-phosphate <=> 5-O-(1-Carboxyvinyl)-3-phosphoshikimate. Phosphoenolpyruvate + Shikimate 3-phosphate <=> Orthophosphate + 5-O-(1-Carboxyvinyl)-3-phosphoshikimate (R03460, EC 2.5.1.19). Catalysed by 3-phosphoshikimate 1-carboxyvinyltransferase: SPSINT_1167.
7. 5-O-(1-Carboxyvinyl)-3-phosphoshikimate => Chorismate. 5-O-(1-Carboxyvinyl)-3-phosphoshikimate <=> Chorismate + Orthophosphate (R01714, EC 4.2.3.5). Catalysed by chorismate synthase: SPSINT_1169.

## Tryptophan biosynthesis, chorismate => tryptophan (module M00023, complete in this genome)
1. Chorismate => Anthranilate. Chorismate + Ammonia <=> Anthranilate + Pyruvate + H2O (R00985, EC 4.1.3.27). Catalysed by anthranilate synthase component I: SPSINT_2138; anthranilate synthase component II: SPSINT_2137. Alternatively: Chorismate + L-Glutamine <=> Anthranilate + Pyruvate + L-Glutamate (R00986, EC 4.1.3.27). Catalysed by anthranilate synthase component I: SPSINT_2138; anthranilate synthase component II: SPSINT_2137.
2. Anthranilate <=> N-(5-Phospho-D-ribosyl)anthranilate. N-(5-Phospho-D-ribosyl)anthranilate + Diphosphate <=> Anthranilate + 5-Phospho-alpha-D-ribose 1-diphosphate (R01073, EC 2.4.2.18). Catalysed by anthranilate phosphoribosyltransferase: SPSINT_2136.
3. N-(5-Phospho-D-ribosyl)anthranilate <=> 1-(2-Carboxyphenylamino)-1-deoxy-D-ribulose 5-phosphate (R03509, EC 5.3.1.24). Catalysed by phosphoribosylanthranilate isomerase: SPSINT_2134.
4. 1-(2-Carboxyphenylamino)-1-deoxy-D-ribulose 5-phosphate <=> Indoleglycerol phosphate. 1-(2-Carboxyphenylamino)-1-deoxy-D-ribulose 5-phosphate <=> Indoleglycerol phosphate + CO2 + H2O (R03508, EC 4.1.1.48). Catalysed by indole-3-glycerol phosphate synthase: SPSINT_2135.
5. Indoleglycerol phosphate <=> L-Tryptophan. L-Serine + Indoleglycerol phosphate <=> L-Tryptophan + D-Glyceraldehyde 3-phosphate + H2O (R02722, EC 4.2.1.20). Catalysed by tryptophan synthase alpha chain: SPSINT_2132; tryptophan synthase beta chain: SPSINT_2133.

## Phenylalanine biosynthesis, chorismate => phenylpyruvate => phenylalanine (module M00024, partly present)
1. Chorismate <=> Prephenate (R01715, EC 5.4.99.5). Catalysed by chorismate mutase: SPSINT_1407; 3-deoxy-7-phosphoheptulonate synthase / chorismate mutase: SPSINT_1504.
2. Prephenate => Phenylpyruvate. Prephenate <=> Phenylpyruvate + H2O + CO2 (R01373, EC 4.2.1.51). Catalysed by prephenate dehydratase: SPSINT_1668.
3. Phenylpyruvate <=> L-Phenylalanine. L-Phenylalanine + 2-Oxoglutarate <=> Phenylpyruvate + L-Glutamate (R00694, EC 2.6.1.9). Catalysed by histidinol-phosphate aminotransferase: SPSINT_0436, SPSINT_2220.

## Tyrosine biosynthesis, chorismate => HPP => tyrosine (module M00025, partly present)
1. Chorismate <=> Prephenate. Reaction R01715 (SPSINT_1407, SPSINT_1504), as in step 1 of module M00024.
2. Prephenate <=> 3-(4-Hydroxyphenyl)pyruvate. Prephenate + NAD+ <=> 3-(4-Hydroxyphenyl)pyruvate + CO2 + NADH + H+ (R01728, EC 1.3.1.12). Catalysed by prephenate dehydrogenase: SPSINT_1095.
3. 3-(4-Hydroxyphenyl)pyruvate <=> L-Tyrosine. L-Tyrosine + 2-Oxoglutarate <=> 3-(4-Hydroxyphenyl)pyruvate + L-Glutamate (R00734, EC 2.6.1.9). Catalysed by histidinol-phosphate aminotransferase: SPSINT_0436, SPSINT_2220.

## Further reactions
L-Arogenate => L-Phenylalanine. L-Arogenate <=> L-Phenylalanine + H2O + CO2 (R00691, EC 4.2.1.51). Catalysed by prephenate dehydratase: SPSINT_1668.
Indoleglycerol phosphate <=> Indole. Indoleglycerol phosphate <=> Indole + D-Glyceraldehyde 3-phosphate (R02340, EC 4.2.1.20). Catalysed by tryptophan synthase alpha chain: SPSINT_2132; tryptophan synthase beta chain: SPSINT_2133.
Indole => L-Tryptophan. L-Serine + Indole <=> L-Tryptophan + H2O (R00674, EC 4.2.1.20). Catalysed by tryptophan synthase alpha chain: SPSINT_2132; tryptophan synthase beta chain: SPSINT_2133.

## Modules complete in this genome
Shikimate pathway, phosphoenolpyruvate + erythrose-4P => chorismate (M00022)
Tryptophan biosynthesis, chorismate => tryptophan (M00023)
